EMBL GEMs Thioalkalivibrio nitratireducens DSM 14787: Lipopolysaccharide Biosynthesis / Recycling
Organism: Thioalkalivibrio nitratireducens DSM 14787
39 reactions and 25 genes.
The model file names no subsystems; reactions are grouped by the subsystem or pathway that their identifiers have in BiGG, VMH, KEGG or MetaCyc, so a group may be only a fragment of its pathway.

1. 3-deoxy -D-manno-octulosonic -acid 8-phosphate synthase, EC 2.5.1.55
   D-Arabinose 5-phosphate + H2O + Phosphoenolpyruvate -> 3-Deoxy-D-manno-octulosonate 8-phosphate + Phosphate  (cytosol)
   Genes: WP_015258677.1

2. 3-deoxy-manno-octulosonate-8-phosphatase, EC 3.1.3.45
   H2O + 3-Deoxy-D-manno-octulosonate 8-phosphate -> 3-Deoxy-D-manno-2-octulosonate + Phosphate  (cytosol)
   Genes: WP_015259390.1

3. 3-deoxy-manno-octulosonate cytidylyltransferase, EC 2.7.7.38
   CTP + 3-Deoxy-D-manno-2-octulosonate -> CMP-3-deoxy-D-manno-octulosonate + Diphosphate  (cytosol)
   Genes: WP_043740146.1

4. 3-deoxy-D-manno-octulosonic acid transferase, EC 2.4.99.12
   CMP-3-deoxy-D-manno-octulosonate + 2,3,2'3'-Tetrakis(beta-hydroxymyristoyl)-D-glucosaminyl-1,6-beta-D-glucosamine 1,4'-bisphosphate -> CMP + H+ + KDO-lipid IV(A)  (cytosol)
   Genes: WP_015259452.1

5. 3-deoxy-D-manno-octulosonic acid transferase, EC 2.4.99.13
   CMP-3-deoxy-D-manno-octulosonate + KDO-lipid IV(A) -> CMP + H+ + KDO(2)-lipid IV(A)  (cytosol)
   Genes: WP_015259452.1

6. Endotoxin Synthesis (lauroyl transferase), EC 2.3.1.241
   Dodecanoyl-ACP (n-C12:0ACP) + KDO(2)-lipid IV(A) -> Acyl carrier protein + KDO(2)-lipid IV(A) with laurate  (cytosol)
   Genes: WP_083499512.1

7. UDP-N-acetylglucosamine acyltransferase, EC 2.3.1.129
   (R)-3-Hydroxytetradecanoyl-[acyl-carrier protein] + UDP-N-acetyl-D-glucosamine <-> Acyl carrier protein + UDP-3-O-(3-hydroxytetradecanoyl)-N-acetylglucosamine  (cytosol)
   Genes: WP_015258748.1 or (WP_006747506.1 and WP_015258748.1)

8. UDP-3-O-acetylglucosamine deacetylase, EC 3.5.1.108
   H2O + UDP-3-O-(3-hydroxytetradecanoyl)-N-acetylglucosamine -> Acetate + UDP-3-O-(3-hydroxytetradecanoyl)-D-glucosamine  (cytosol)
   Genes: WP_015259349.1

9. UDP-3-O-(3-hydroxymyristoyl)glucosamine acyltransferase, EC 2.3.1.191
   (R)-3-Hydroxytetradecanoyl-[acyl-carrier protein] + UDP-3-O-(3-hydroxytetradecanoyl)-D-glucosamine -> Acyl carrier protein + H+ + UDP-2,3-bis(3-hydroxytetradecanoyl)glucosamine  (cytosol)
   Genes: WP_015258750.1

10. Lipid A disaccaride synthase, EC 2.4.1.182
   2,3-Bis(3-hydroxytetradecanoyl)-beta-D-glucosaminyl 1-phosphate + UDP-2,3-bis(3-hydroxytetradecanoyl)glucosamine -> H+ + Lipid A Disaccharide + UDP  (cytosol)
   Genes: WP_015258685.1

11. Tetraacyldisaccharide 4'kinase, EC 2.7.1.130
   ATP + Lipid A Disaccharide -> ADP + H+ + 2,3,2'3'-Tetrakis(beta-hydroxymyristoyl)-D-glucosaminyl-1,6-beta-D-glucosamine 1,4'-bisphosphate  (cytosol)
   Genes: WP_015257673.1

12. UDP-sugar hydrolase, EC 3.6.1.54
   H2O + UDP-2,3-bis(3-hydroxytetradecanoyl)glucosamine -> 2 H+ + 2,3-Bis(3-hydroxytetradecanoyl)-beta-D-glucosaminyl 1-phosphate + UMP  (cytosol)
   Genes: WP_015257811.1 or WP_015259926.1

13. Endotoxin Synthesis (myristoyl transferase), EC 2.3.1.243
   KDO(2)-lipid IV(A) with laurate + Myristoyl-ACP (n-C14:0ACP) -> Acyl carrier protein + KDO(2)-lipid (A)  (cytosol)

14. Heptosyltransferase I (LPS core synthesis), EC 2.4
   ADP-L-glycero-D-manno-heptose + KDO(2)-lipid (A) -> ADP + H+ + Heptosyl-kdo2-lipidA  (cytosol)

15. Heptosyltransferase II (LPS core synthesis), EC 2
   ADP-L-glycero-D-manno-heptose + Heptosyl-kdo2-lipidA -> ADP + H+ + Heptosyl-heptosyl-kdo2-lipidA  (cytosol)
   Genes: WP_043739725.1 or WP_043740644.1

16. Glucosyltransferase (LPS core synthesis) (glucosyl-(1->4Hep1)-heptosyl-(1->3)-heptosyl-(1->5)-kdo2-lipidA)
   Heptosyl-heptosyl-kdo2-lipidA + UDPglucose -> H+ + UDP + Glucosyl-heptosyl-heptosyl-kdo2-lipidA  (cytosol)
   Genes: WP_015258942.1

17. Heptosyltransferase (LPS core synthesis) (heptosyl-(1->3Hep2)-glucosyl-(1->4Hep1)-heptosyl-(1->3)-heptosyl-(1->5)-kdo2-lipidA)
   ADP-L-glycero-D-manno-heptose + Glucosyl-heptosyl-heptosyl-kdo2-lipidA -> ADP + H+ + Heptosyl-glucosyl-heptosyl-heptosyl-kdo2-lipidA  (cytosol)

18. Geobacter metallireucens modelified lipid A transport via ABC system (periplasm)
   ATP [cytosol] + H2O [cytosol] + Heptosyl-glucosyl-heptosyl-heptosyl-kdo2-lipidA [cytosol] -> ADP [cytosol] + H+ [cytosol] + Phosphate [cytosol] + Heptosyl-glucosyl-heptosyl-heptosyl-kdo2-lipidA [periplasm]
   Genes: WP_015257422.1

19. 4-amino-4-deoxy-L-arabinotransferase (LPS lipid A modification, periplasmic face of membrane))
   Undecaprenyl phosphate-4-amino-4-deoxy-L-arabinose + Heptosyl-glucosyl-heptosyl-heptosyl-kdo2-lipidA -> Undecaprenyl phosphate + 4-Amino-4-deoxy-L-arabinose modified core oligosaccharide lipid A (G. metallireducens, variant 1)  (periplasm)
   Genes: WP_015260268.1

20. G. metallireducens core lipid A transport via ABC system (periplasm to extracellular)
   ATP [cytosol] + H2O [cytosol] + 4-Amino-4-deoxy-L-arabinose modified core oligosaccharide lipid A (G. metallireducens, variant 1) [periplasm] -> ADP [cytosol] + H+ [cytosol] + Phosphate [cytosol] + 4-Amino-4-deoxy-L-arabinose modified core oligosaccharide lipid A (G. metallireducens, variant 1) [extracellular space]

21. Undecaprenyl phosphate transport (cytoplasm to periplasm)
   Undecaprenyl phosphate [periplasm] -> Undecaprenyl phosphate [cytosol]

22. Galactosyltransferase LPS O antigen biosynthesis
   Undecaprenyl phosphate + UDPgalactose -> UMP + Undecaprenyl-diphosphate-galactose  (cytosol)

23. Rhamnosyl transferase LPS O antigen biosynthesis
   DTDP-L-rhamnose + Undecaprenyl-diphosphate-galactose -> DTDP + H+ + Undecaprenyl-diphosphate-galactose-rhamnose  (cytosol)

24. Mannosyl transferase LPS O antigen biosynthesis
   GDP-D-mannose + Undecaprenyl-diphosphate-galactose-rhamnose -> GDP + H+ + Undecaprenyl-diphosphate-galactose-rhamnose-mannose  (cytosol)

25. Abequosyl transferase LPS O antigen biosynthesis
   Undecaprenyl-diphosphate-galactose-rhamnose-mannose + CDP-abequose -> CDP + H+ + Undecaprenyl diphosphate galactose-rhamnose-mannose-abequose  (cytosol)

26. Lipid A transport via ABC system (periplasm)
   ATP [cytosol] + H2O [cytosol] + KDO(2)-lipid (A) [cytosol] -> ADP [cytosol] + H+ [cytosol] + Phosphate [cytosol] + KDO(2)-lipid (A) [periplasm]
   Genes: WP_015257422.1 or WP_043739260.1

27. Lipid A transport via vector (periplasm to extracellular)
   KDO(2)-lipid (A) [periplasm] -> KDO(2)-lipid (A) [extracellular space]

28. Endotoxin Synthesis (palmitoleoyl ACP)
   Cis-hexadec-9-enoyl-[acyl-carrier protein] (n-C16:1) + KDO(2)-lipid IV(A) -> Acyl carrier protein + KDO(2)-lipid IV(A) with palmitoleoyl  (cytosol)
   Genes: WP_083499512.1

29. Endotoxin Synthesis (myristoyl transferase)
   KDO(2)-lipid IV(A) with palmitoleoyl + Myristoyl-ACP (n-C14:0ACP) -> Acyl carrier protein + Cold adapted KDO(2)-lipid (A)  (cytosol)

30. Lipid (cold) A transport via ABC system (periplasm)
   ATP [cytosol] + H2O [cytosol] + Cold adapted KDO(2)-lipid (A) [cytosol] -> ADP [cytosol] + H+ [cytosol] + Phosphate [cytosol] + Cold adapted KDO(2)-lipid (A) [periplasm]
   Genes: WP_043739260.1

31. Cold lipid A transport via vector (periplasm to extracellular)
   Cold adapted KDO(2)-lipid (A) [periplasm] -> Cold adapted KDO(2)-lipid (A) [extracellular space]

32. Sedoheptulose 7-phosphate isomerase, EC 5.3.1.28
   Sedoheptulose 7-phosphate -> D-Glycero-D-manno-heptose 7-phosphate  (cytosol)
   Genes: WP_015259450.1

33. D-glycero-D-manno-heptose 7-phosphate kinase
   ATP + D-Glycero-D-manno-heptose 7-phosphate -> ADP + D-Glycero-D-manno-heptose 1,7-bisphosphate + H+  (cytosol)
   Genes: WP_015259449.1 or WP_043739637.1

34. D-glycero-D-manno-heptose 1,7-bisphosphate phosphatase
   D-Glycero-D-manno-heptose 1,7-bisphosphate + H2O -> D-Glycero-D-manno-heptose 1-phosphate + Phosphate  (cytosol)
   Genes: WP_015259451.1

35. D-glycero-D-manno-hepose 1-phosphate adenyltransferase, EC 2.7.7.70
   ATP + D-Glycero-D-manno-heptose 1-phosphate + H+ -> ADP-D-glycero-D-manno-heptose + Diphosphate  (cytosol)
   Genes: WP_015259449.1 or WP_043739637.1

36. ADP-D-glycero-D-manno-heptose epimerase, EC 5.1.3.20
   ADP-D-glycero-D-manno-heptose -> ADP-L-glycero-D-manno-heptose  (cytosol)
   Genes: WP_015259448.1

37. UDP-glucuronate C-4'' decarboxylase, EC 1.1.1.305
   NAD+ + UDP-D-glucuronate -> CO2 + NADH + UDP-4-keto-pyranose  (cytosol)

38. UDP-4''-ketopentose:UDP-4-amino-4-deoxy-L-arabinose aminotransferase, EC 2.6.1.87
   L-Glutamate + UDP-4-keto-pyranose <-> 2-Oxoglutarate + Uridine 5''-diphospho-{beta}-4-deoxy-4-amino-L-arabinose  (cytosol)
   Genes: WP_015257613.1

39. Transport (cytoplasm to periplasm)
   Undecaprenyl phosphate-4-amino-4-deoxy-L-arabinose [cytosol] -> Undecaprenyl phosphate-4-amino-4-deoxy-L-arabinose [periplasm]

Genes: WP_015259448.1, WP_083499512.1, WP_015258942.1, WP_015257422.1, WP_015259449.1, WP_043739637.1, WP_015259451.1, WP_043739725.1, WP_043740644.1, WP_043740146.1, WP_015259390.1, WP_015258677.1, WP_015260268.1, WP_043739260.1, WP_015258685.1, WP_015259452.1, WP_015259450.1, WP_015257673.1, WP_015258750.1, WP_015258748.1, WP_006747506.1, WP_015257613.1, WP_015259349.1, WP_015257811.1, WP_015259926.1